Organism: Solihabitans fulvus. Proteins placed by automatic annotation (unreviewed entries).

Sub-pathway: L-glutamate from L-proline
Step 1 of 2: proline dehydrogenase (EC 1.5.5.2). Genes: F0L68_17950 (A0A5B2XDM6), F0L68_07265 (A0A5B2XNC2)
  L-proline + a quinone = (S)-1-pyrroline-5-carboxylate + a quinol + H(+) [RHEA:23784]
Step 2 of 2: L-glutamate gamma-semialdehyde dehydrogenase (EC 1.2.1.88). Genes: pruA (F0L68_17955, A0A5B2XCI2), pruA (F0L68_19380, A0A5B2XD87)
  L-glutamate 5-semialdehyde + NAD(+) + H2O = L-glutamate + NADH + 2 H(+) [RHEA:30235]

Pathway: L-proline degradation into L-glutamate (amino-acid degradation) in Solihabitans fulvus.
